MapMan bin: Solute transport > carrier-mediated transport > DMT superfamily > nucleobase cation transporter (UPS)
Species: Oryza sativa ssp. japonica
Database: MapMan bin assignment (PLAZA 5.0)
Identifier: 24.2.1.2
Parent bin: Solute transport > carrier-mediated transport > DMT superfamily

Genes assigned to this bin (3):
- LOC4352285 (ureide permease 2)
- LOC4352286 (ureide permease 2)
- Os12g0503300
